One subsystem of AGORA2 Salinibacterium amurskyense DSM 16400, a genome-scale metabolic model of Salinibacterium amurskyense DSM 16400, version 2.01: 18 reactions and 8 genes.

1. 1-deoxy-D-xylulose 5-phosphate synthase, EC 4.1.3.37
   Glyceraldehyde 3-phosphate + H+ + Pyruvate => CO2 + 1-deoxy-D-xylulose 5-phosphate  (cytosol)
   Genes: CLV85_RS07330

2. 1-deoxy-D-xylulose reductoisomerase, reversible, EC 1.1.1.267
   1-deoxy-D-xylulose 5-phosphate + H+ + NADPH <=> 2-C-methyl-D-erythritol 4-phosphate + NADP+  (cytosol)
   Genes: CLV85_RS12630

3. 2-C-methyl-D-erythritol 4-phosphate cytidylyltransferase, EC 2.7.7.60
   2-C-methyl-D-erythritol 4-phosphate + CTP + H+ => 4-(cytidine 5-diphospho)-2-C-methyl-D-erythritol + Diphosphate  (cytosol)
   Genes: CLV85_RS04250

4. 4-(cytidine 5-diphospho)-2-C-methyl-D-erythritol kinase, EC 2.7.1.148
   4-(cytidine 5-diphospho)-2-C-methyl-D-erythritol + ATP => 2-phospho-4-(cytidine 5-diphospho)-2-C-methyl-D-erythritol + ADP + H+  (cytosol)
   Genes: CLV85_RS10860

5. 2-C-methyl-D-erythritol 2,4-cyclodiphosphate synthase, EC 4.6.1.12
   2-phospho-4-(cytidine 5-diphospho)-2-C-methyl-D-erythritol => 2-C-methyl-D-erythritol 2,4-cyclodiphosphate + CMP  (cytosol)
   Genes: CLV85_RS04250

6. 2C-methyl-D-erythritol 2,4 cyclodiphosphate dehydratase, EC 1.17.7.1
   2-C-methyl-D-erythritol 2,4-cyclodiphosphate + NADH => 1-hydroxy-2-methyl-2-(E)-butenyl 4-diphosphate + H2O + NAD+  (cytosol)
   Genes: CLV85_RS12705

7. 1-hydroxy-2-methyl-2-(E)-butenyl 4-diphosphate reductase (dmpp), EC 1.17.1.2
   1-hydroxy-2-methyl-2-(E)-butenyl 4-diphosphate + H+ + NADH => Dimethylallyl diphosphate + H2O + NAD+  (cytosol)
   Genes: CLV85_RS11195

8. 4-hydroxy-3-methylbut-2-enyl diphosphate reductase (NADP), reversible, EC 1.17.1.2
   1-hydroxy-2-methyl-2-(E)-butenyl 4-diphosphate + H+ + NADPH <=> Dimethylallyl diphosphate + H2O + NADP+  (cytosol)
   Genes: CLV85_RS11195

9. 1-hydroxy-2-methyl-2-(E)-butenyl 4-diphosphate reductase (ipdp), EC 1.17.1.2
   1-hydroxy-2-methyl-2-(E)-butenyl 4-diphosphate + H+ + NADH => H2O + Isopentenyl diphosphate + NAD+  (cytosol)
   Genes: CLV85_RS11195

10. geranylgeranyltranstransferase, EC 2.5.1.81
   2-trans,6-trans,10-trans-geranylgeranyl diphosphate(3-) + Isopentenyl diphosphate => all-trans-Pentaprenyl diphosphate + Diphosphate  (cytosol)
   Genes: CLV85_RS09475

11. trans-pentaprenyltranstransferase, EC 2.5.1.90
   Isopentenyl diphosphate + all-trans-Pentaprenyl diphosphate => all-trans-Hexaprenyl diphosphate + Diphosphate  (cytosol)
   Genes: CLV85_RS09475

12. trans-hexaprenyltranstransferase, EC 2.5.1.30
   all-trans-Hexaprenyl diphosphate + Isopentenyl diphosphate => all-trans-Heptaprenyl diphosphate + Diphosphate  (cytosol)
   Genes: CLV85_RS09475

13. all-trans-Heptaprenyltransferase, EC 2.5.1.90
   all-trans-Heptaprenyl diphosphate + Isopentenyl diphosphate => all-trans-Octaprenyl diphosphate + Diphosphate  (cytosol)
   Genes: CLV85_RS09475

14. All-trans-Octaprenyltransferase
   Isopentenyl diphosphate + all-trans-Octaprenyl diphosphate => all-trans-Nonaprenyl diphosphate; solanesyl diphosphate + Diphosphate  (cytosol)
   Genes: CLV85_RS09475

15. isopentenyl-diphosphateNAD(P)+ oxidoreductase, EC 1.17.1.2
   1-hydroxy-2-methyl-2-(E)-butenyl 4-diphosphate + H+ + NADPH => H2O + Isopentenyl diphosphate + NADP+  (cytosol)
   Genes: CLV85_RS11195

16. geranylgeranyltransferase, EC 2.5.1.32
   2 2-trans,6-trans,10-trans-geranylgeranyl diphosphate(3-) <=> Prephytoene diphosphate + Diphosphate  (cytosol)
   Genes: CLV85_RS01860

17. geranylgeranyltransferase, EC 2.5.1.32
   Prephytoene diphosphate <=> Phytoene + Diphosphate  (cytosol)
   Genes: CLV85_RS01860

18. geranylgeranyltransferase, EC 2.5.1.32
   Prephytoene diphosphate <=> 15-cis-Phytoene + Diphosphate  (cytosol)
   Genes: CLV85_RS01860

Subsystem: Terpenoid backbone biosynthesis